TRNA-queuosine biosynthesis in Fusobacterium necrogenes

Class: tRNA modification. Proteins placed by automatic annotation (unreviewed entries).

Member: preQ1 synthase (EC 1.7.1.13). Genes: queF (NCTC10723_00836, A0A377GWQ1)
  7-aminomethyl-7-carbaguanine + 2 NADP(+) = 7-cyano-7-carbaguanine + 2 NADPH + 3 H(+) [RHEA:13409]
Member: tRNA-guanosine(34) preQ1 transglycosylase (EC 2.4.2.29). Genes: tgt (NCTC10723_00453, A0A377GWN0)
  7-aminomethyl-7-carbaguanine + guanosine(34) in tRNA = 7-aminomethyl-7-carbaguanosine(34) in tRNA + guanine [RHEA:24104]
Member: S-adenosylmethionine:tRNA ribosyltransferase-isomerase (EC 2.4.99.17). Genes: queA (NCTC10723_00324, A0A377GWA9)
  7-aminomethyl-7-carbaguanosine(34) in tRNA + S-adenosyl-L-methionine = epoxyqueuosine(34) in tRNA + adenine + L-methionine + 2 H(+) [RHEA:32155]
Member: epoxyqueuosine reductase (EC 1.17.99.6). Genes: queH (NCTC10723_00378, A0A377GVH5)
  epoxyqueuosine(34) in tRNA + AH2 = queuosine(34) in tRNA + A + H2O [RHEA:32159]
